Mismatch repair - Xylocopilactobacillus apis
KEGG pathway xak03430
Organism: Xylocopilactobacillus apis (Prokaryotes > Bacteria > Bacilli > Xylocopilactobacillus)
Derived from the reference map by orthology, which does not show that the pathway is active here.
Class: Genetic Information Processing > Replication and repair

Genes:
mutS (KIMC2_13210): DNA mismatch repair protein MutS [K03555]
mutS3 (KIMC2_12770): endonuclease MutS2 [K07456]
mutL (KIMC2_13200): DNA mismatch repair protein MutL [K03572]
KIMC2_02290: DNA helicase [K03657; EC 5.6.2.4]
pcrA (KIMC2_10110): DNA helicase [K03657; EC 5.6.2.4]
xseA (KIMC2_06370): exodeoxyribonuclease 7 large subunit [K03601; EC 3.1.11.6]
KIMC2_06380: hypothetical protein [K03602; EC 3.1.11.6]
recJ (KIMC2_08260): single-stranded-DNA-specific exonuclease [K07462; EC 3.1.-.-]
ssb (KIMC2_19650): single-stranded DNA-binding protein [K03111]
dnaE (KIMC2_11140): DNA-directed DNA polymerase [K02337; EC 2.7.7.7]
polC (KIMC2_08750): DNA polymerase III PolC-type [K03763; EC 2.7.7.7]
dnaN (KIMC2_00020): DNA polymerase III subunit beta [K02338; EC 2.7.7.7]
dnaX (KIMC2_12260): DNA polymerase III subunit gamma/tau [K02343; EC 2.7.7.7]
holA (KIMC2_17580): DNA polymerase III subunit delta [K02340; EC 2.7.7.7]
KIMC2_12210: hypothetical protein [K02341; EC 2.7.7.7]
KIMC2_04020: exonuclease [K02342; EC 2.7.7.7]
ligA (KIMC2_10100): DNA ligase [K01972; EC 6.5.1.2]
